Retinol metabolism in Thalassiosira pseudonana CCMP1335
Subsystem of Path2Models BMID000000140726, a genome-scale metabolic model of Thalassiosira pseudonana CCMP1335. It holds 2 reactions and 2 genes.
The model assigns no subsystems; reactions are grouped by the KEGG pathway of their KEGG reaction, so a group may be only a fragment of its pathway. Arrows are two-way because the pipeline did not curate directions.

1. retinol:NAD+ oxidoreductase, EC 1.1.1.1, 1.1.1.105
   H(+) + NADH(2-) + retinal <=> all-trans-retinol + NAD(+)  (intracellular)
   Genes: ADH1 [THAPSDRAFT_1394] or THAPSDRAFT_26523

2. retinol: NADP+ oxidoreductase, EC 1.1.1.-, 1.1.1.105, 1.1.1.300
   H(+) + retinal + NADPH <=> all-trans-retinol + NADP(+)  (intracellular)
   Genes: ADH1 [THAPSDRAFT_1394] or THAPSDRAFT_26523

Genes: ADH1, THAPSDRAFT_26523